One subsystem of AGORA2 Eggerthella lenta 1356FAA, a genome-scale metabolic model of Eggerthella lenta 1356FAA, version 2.01: 12 reactions and 24 genes.

1. Sedoheptulose 1,7-bisphosphate D-glyceraldehyde-3-phosphate-lyase, EC 4.1.2.13
   Sedoheptulose 1,7-bisphosphate <-> Dihydroxyacetone phosphate + D-Erythrose 4-phosphate  (cytosol)
   Genes: Eggerthella_lenta_1356FAA.CDS.619_CDS or Eggerthella_lenta_1356FAA.CDS.619

2. Transaldolase, EC 2.2.1.2
   Glyceraldehyde 3-phosphate + Sedoheptulose 7-phosphate <-> D-Erythrose 4-phosphate + D-Fructose 6-phosphate  (cytosol)
   Genes: Eggerthella_lenta_1356FAA.CDS.769_CDS or Eggerthella_lenta_1356FAA.CDS.769

3. Transketolase, EC 2.2.1.1
   D-Erythrose 4-phosphate + D-xylulose 5-phosphate(2-) <-> D-Fructose 6-phosphate + Glyceraldehyde 3-phosphate  (cytosol)
   Genes: (Eggerthella_lenta_1356FAA.CDS.80_CDS or Eggerthella_lenta_1356FAA.CDS.80) or (Eggerthella_lenta_1356FAA.CDS.79 or Eggerthella_lenta_1356FAA.CDS.79_CDS)

4. Transketolase, EC 2.2.1.1
   alpha-D-Ribose 5-phosphate + D-xylulose 5-phosphate(2-) <-> Glyceraldehyde 3-phosphate + Sedoheptulose 7-phosphate  (cytosol)
   Genes: (Eggerthella_lenta_1356FAA.CDS.80 or Eggerthella_lenta_1356FAA.CDS.80_CDS) or (Eggerthella_lenta_1356FAA.CDS.79 or Eggerthella_lenta_1356FAA.CDS.79_CDS)

5. beta-D-Glucose:NAD+ 1-oxoreductase, EC 1.1.1.47
   beta D-glucose + NAD+ <-> Gluconolactone + H+ + NADH  (cytosol)
   Genes: (Eggerthella_lenta_1356FAA.CDS.1811 or Eggerthella_lenta_1356FAA.CDS.1811_CDS) or (Eggerthella_lenta_1356FAA.CDS.1811 or Eggerthella_lenta_1356FAA.CDS.1811_CDS)

6. beta-D-Glucose:NADP+ 1-oxoreductase, EC 1.1.1.47
   beta D-glucose + NADP+ <-> Gluconolactone + H+ + NADPH  (cytosol)
   Genes: (Eggerthella_lenta_1356FAA.CDS.1811_CDS or Eggerthella_lenta_1356FAA.CDS.1811) or (Eggerthella_lenta_1356FAA.CDS.1811 or Eggerthella_lenta_1356FAA.CDS.1811_CDS)

7. 6-Phosphogluconolactonase, EC 3.1.1.31
   6-phospho-D-glucono-1,5-lactone + H2O -> 6-Phospho-D-gluconate + H+  (cytosol)
   Genes: Eggerthella_lenta_1356FAA.CDS.1072 or Eggerthella_lenta_1356FAA.CDS.1072_CDS

8. Phosphoribosylpyrophosphate Synthetase, EC 2.7.6.1
   ATP + alpha-D-Ribose 5-phosphate <-> AMP + H+ + 5-Phospho-alpha-D-ribose 1-diphosphate  (cytosol)
   Genes: Eggerthella_lenta_1356FAA.CDS.2825 or Eggerthella_lenta_1356FAA.CDS.2825_CDS

9. D-Ribulokinase, EC 2.7.1.47
   ATP + D-ribulose -> ADP + H+ + D-ribulose 5-phosphate(2-)  (cytosol)
   Genes: Eggerthella_lenta_1356FAA.CDS.2237_CDS or Eggerthella_lenta_1356FAA.CDS.2237

10. Ribulose 5-Phosphate 3-Epimerase, EC 5.1.3.1
   D-ribulose 5-phosphate(2-) <-> D-xylulose 5-phosphate(2-)  (cytosol)
   Genes: (Eggerthella_lenta_1356FAA.CDS.490_CDS or Eggerthella_lenta_1356FAA.CDS.490) or (Eggerthella_lenta_1356FAA.CDS.11_CDS or Eggerthella_lenta_1356FAA.CDS.11)

11. Ribose-5-Phosphate Isomerase, EC 5.3.1.6
   alpha-D-Ribose 5-phosphate <-> D-ribulose 5-phosphate(2-)  (cytosol)
   Genes: Eggerthella_lenta_1356FAA.CDS.826_CDS or Eggerthella_lenta_1356FAA.CDS.826

12. Xylitol Dehydrogenase (D-Xyulose-Forming), EC 1.1.1.9
   NAD+ + xylitol <-> H+ + NADH + D-xylulose  (cytosol)
   Genes: Eggerthella_lenta_1356FAA.CDS.25_CDS or Eggerthella_lenta_1356FAA.CDS.25

Genes: Eggerthella_lenta_1356FAA.CDS.619_CDS, Eggerthella_lenta_1356FAA.CDS.619, Eggerthella_lenta_1356FAA.CDS.1811, Eggerthella_lenta_1356FAA.CDS.1811_CDS, Eggerthella_lenta_1356FAA.CDS.1072, Eggerthella_lenta_1356FAA.CDS.1072_CDS, Eggerthella_lenta_1356FAA.CDS.2825, Eggerthella_lenta_1356FAA.CDS.2825_CDS, Eggerthella_lenta_1356FAA.CDS.2237_CDS, Eggerthella_lenta_1356FAA.CDS.2237, Eggerthella_lenta_1356FAA.CDS.490_CDS, Eggerthella_lenta_1356FAA.CDS.490, Eggerthella_lenta_1356FAA.CDS.11_CDS, Eggerthella_lenta_1356FAA.CDS.11, Eggerthella_lenta_1356FAA.CDS.826_CDS, Eggerthella_lenta_1356FAA.CDS.826, Eggerthella_lenta_1356FAA.CDS.769_CDS, Eggerthella_lenta_1356FAA.CDS.769, Eggerthella_lenta_1356FAA.CDS.80, Eggerthella_lenta_1356FAA.CDS.80_CDS, Eggerthella_lenta_1356FAA.CDS.79, Eggerthella_lenta_1356FAA.CDS.79_CDS, Eggerthella_lenta_1356FAA.CDS.25_CDS, Eggerthella_lenta_1356FAA.CDS.25

Subsystem: Pentose phosphate pathway